# Sulfur metabolism - Staphylococcus pasteuri
KEGG pathway spas00920
Organism: Staphylococcus pasteuri (Prokaryotes > Bacteria > Bacilli > Staphylococcus)
Genes are placed on KEGG's reference pathway by orthology. The organism may not use every step.
Class: Metabolism > Energy metabolism

Sulfur is an essential element for life and the metabolism of organic sulfur compounds plays an important role in the global sulfur cycle. Sulfur occurs in various oxidation states ranging from +6 in sulfate to -2 in sulfide (H2S). Sulfate reduction can occur in both an energy consuming assimilatory pathway and an energy producing dissimilatory pathway. The assimilatory pathway, which is found in a wide range of organisms, produces reduced sulfur compounds for the biosynthesis of S-containing amino acids and does not lead to direct excretion of sulfide. In the dissimilatory pathway, which is restricted to obligatory anaerobic bacterial and archaeal lineages, sulfate (or sulfur) is the terminal electron acceptor of the respiratory chain producing large quantities of inorganic sulfide. Both pathways start from the activation of sulfate by reaction with ATP to form adenylyl sulfate (APS). In the assimilatory pathway APS is converted to 3'-phosphoadenylyl sulfate (PAPS) and then reduced to sulfite, and sulfite is further reduced to sulfide by the assimilatory sulfite reductase. In the dissimilatory pathway APS is directly reduced to sulfite, and sulfite is further reduced to sulfide by the dissimilatory sulfite reductase. The capacity for oxidation of sulfur is quite widespread among bacteria and archaea, comprising phototrophs and chemolithoautotrophs. The SOX (sulfur-oxidation) system is a well-known sulfur oxidation pathway and is found in both photosynthetic and non-photosynthetic sulfur-oxidizing bacteria. Green sulfur bacteria and purple sulfur bacteria carry out anoxygenic photosynthesis with reduced sulfur compounds such as sulfide and elemental sulfur, as well as thiosulfate (in some species with the SOX system), as the electron donor for photoautotrophic growth. In some chemolithoautotrophic sulfur oxidizers (such as Thiobacillus denitrificans), it has been suggested that dissimilatory sulfur reduction enzymes operate in the reverse direction, forming a sulfur oxidation pathway from sulfite to APS and then to sulfate.

## Assimilatory sulfate reduction, sulfate => H2S (module M00176, complete in this genome)
(1) Sulfate <=> Adenylyl sulfate. ATP + Sulfate <=> Diphosphate + Adenylyl sulfate (R00529, EC 2.7.7.4). Catalysed by sulfate adenylyltransferase: STP1_1132.
(2) Adenylyl sulfate => 3'-Phosphoadenylyl sulfate. ATP + Adenylyl sulfate <=> ADP + 3'-Phosphoadenylyl sulfate (R00509, EC 2.7.1.25). Catalysed by adenylylsulfate kinase: STP1_1131.
(3) 3'-Phosphoadenylyl sulfate => Sulfite. Thioredoxin + 3'-Phosphoadenylyl sulfate <=> Thioredoxin disulfide + Sulfite + Adenosine 3',5'-bisphosphate (R02021, EC 1.8.4.8). Catalysed by phosphoadenosine phosphosulfate reductase: STP1_1138.
(4) Sulfite <=> Hydrogen sulfide. Hydrogen sulfide + 3 NADP+ + 3 H2O <=> Sulfite + 3 NADPH + 3 H+ (R00858, EC 1.8.1.2). Catalysed by sulfite reductase (NADPH) flavoprotein alpha-component: STP1_1137; sulfite reductase (NADPH) hemoprotein beta-component: STP1_1136.

## Cysteine biosynthesis, serine => cysteine (module M00021, complete in this genome)
(1) L-Serine => O-Acetyl-L-serine. L-Serine + Acetyl-CoA <=> O-Acetyl-L-serine + CoA (R00586, EC 2.3.1.30). Catalysed by serine O-acetyltransferase: STP1_1610.
(2) O-Acetyl-L-serine + Hydrogen sulfide => L-Cysteine. O-Acetyl-L-serine + Hydrogen sulfide <=> L-Cysteine + Acetate (R00897, EC 2.5.1.47). Catalysed by cysteine synthase: STP1_1594.

## Further reactions
  3'-Phosphoadenylyl sulfate => Adenylyl sulfate. 3'-Phosphoadenylyl sulfate + H2O <=> Adenylyl sulfate + Orthophosphate (R00508, EC 3.1.3.7). Catalysed by bifunctional oligoribonuclease and PAP phosphatase NrnA: STP1_0263.
  O-Succinyl-L-homoserine + Hydrogen sulfide => Succinate + L-Homocysteine. O-Succinyl-L-homoserine + Hydrogen sulfide <=> L-Homocysteine + Succinate (R01288, EC 2.5.1.48). Catalysed by cystathionine gamma-synthase: STP1_1471.
  L-Homocysteine => Hydrogen sulfide. L-Homocysteine + H2O <=> Hydrogen sulfide + Ammonia + 2-Oxobutanoate (R01283, EC 4.4.1.2). Catalysed by cystathionine gamma-lyase / homocysteine desulfhydrase: STP1_1535.
  L-Homoserine => O-Succinyl-L-homoserine. Succinyl-CoA + L-Homoserine <=> CoA + O-Succinyl-L-homoserine (R01777, EC 2.3.1.46). Catalysed by homoserine O-acetyltransferase/O-succinyltransferase: STP1_1386.

## Modules complete in this genome
  Cysteine biosynthesis, serine => cysteine (M00021)
  Assimilatory sulfate reduction, sulfate => H2S (M00176)
